# Arachis hypogaea (part 7 of 7)

AA1+AA1
  HN51_029884 (fragment) [XLS73019.1]
AA2
  HN51_018353 [XLS67330.1]
  HN873_041683 [XLT49079.1]
  HN51_010409 [XLS49732.1]
  HN51_033984 [XLS83818.1]
  HN873_025150 [XLT68711.1]
  HN873_006804 [XLT85051.1]
  HN51_052612 [XLT03261.1]
  HN873_061148 [XLT29856.1]
  HN51_034480 [XLS84314.1]
  HN51_042902 (fragment) [XLT04153.1]
  HN873_025103 [XLT68664.1]
  HN873_064892 [XLT33600.1]
  HN51_045680 [XLT06931.1]
  HN51_020437 [XLS69414.1]
  HN51_010006 [XLS49329.1]
  HN873_025951 (fragment) [XLT69512.1]
  HN51_018304 [XLS67281.1]
  HN873_042190 [XLT49586.1]
  HN51_027736 (fragment) [XLS70871.1]
  HN873_061935 [XLT30643.1]
  HN873_006401 [XLT84648.1]
  HN873_027262 [XLT70823.1]
AA3
  HN51_057066 [XLT11273.1]
  HN51_001546 [XLS44681.1]
  HN51_069646 [XLS93638.1]
  HN51_007980 [XLS58225.1]
  HN51_003400 [XLS53645.1]
  HN873_069264 [XLT37972.1]
  HN51_027178 [XLS70313.1]
  HN51_062519 [XLS78294.1]
  HN873_028197 [XLT71771.1]
  HN873_030174 [XLT73748.1]
  HN873_065944 [XLT34652.1]
  HN873_046493 [XLT53889.1]
  HN51_018886 [XLS67863.1]
  HN873_061705 [XLT30413.1]
  HN873_036088 [XLT43484.1]
  HN51_042672 [XLT03923.1]
  HN873_025693 [XLT69254.1]
  HN873_051515 [XLT58911.1]
  HN51_029097 [XLS72232.1]
  HN873_001585 [XLT79832.1]
  HN873_015803 [XLT94141.1]
  HN51_053791 [XLT07998.1]
  HN51_064504 [XLS88496.1]
  HN873_011064 [XLT89389.1]
AA5
  HN51_035781 [XLS85615.1]
  HN873_000094 [XLT78341.1]
  HN873_035394 [XLT42790.1]
  HN51_007144 [XLS57389.1]
  HN873_060582 [XLT29290.1]
  HN51_061822 [XLS77597.1]
  HN873_005262 [XLT83509.1]
  HN873_040020 [XLT47416.1]
  HN51_033756 (fragment) [XLS83590.1]
  HN51_022618 [XLS48260.1]
  HN51_048074 [XLS82243.1]
  HN873_008168 [XLT86415.1]
  HN873_043518 [XLT50914.1]
  HN873_052835 [XLT60231.1]
  HN51_061820 [XLS77595.1]
  HN51_008623 [XLS58868.1]
  HN51_011752 [XLS51075.1]
  HN873_000030 [XLT78277.1]
  HN51_050627 [XLT01276.1]
  HN51_061735 [XLS77510.1]
  HN873_035392 [XLT42788.1]
  HN51_022609 (fragment) [XLS48251.1]
  HN51_011979 [XLS51302.1]
  HN873_035393 [XLT42789.1]
  HN873_059387 [XLT28095.1]
  HN51_061821 [XLS77596.1]
  HN873_053799 [XLT22507.1]
  HN873_014946 [XLT93284.1]
  HN873_020734 (fragment) [XLT64295.1]
  HN873_005254 (fragment) [XLT83501.1]
  HN51_015578 [XLS61350.1]
  HN873_018426 [XLT61902.1]
  HN873_008403 (fragment) [XLT86650.1]
  HN51_023461 (fragment) [XLS63487.1]
  HN873_041453 [XLT48849.1]
  HN51_024766 [XLS64792.1]
  HN51_038680 [XLS95945.1]
  HN873_069969 (fragment) [XLT38677.1]
  HN51_000092 [XLS43227.1]
  HN51_052047 [XLT02696.1]
  HN873_035395 [XLT42791.1]
  HN51_071003 [XLS94995.1]
  HN51_061819 [XLS77594.1]
  HN873_016464 [XLT94802.1]
  HN51_061823 [XLS77598.1]
  HN873_035391 [XLT42787.1]
  HN51_000030 [XLS43165.1]
  HN51_069511 [XLS93503.1]
  HN873_022268 [XLT65829.1]
AA6
  HN873_022142 (fragment) [XLT65703.1]
  HN873_050438 [XLT57834.1]
  HN873_041997 [XLT49393.1]
  HN873_063536 (fragment) [XLT32244.1]
  HN51_007287 (fragment) [XLS57532.1]
  HN51_034295 [XLS84129.1]
  HN873_051257 [XLT58653.1]
  HN873_043228 [XLT50624.1]
  HN873_018602 [XLT62078.1]
  HN51_068579 [XLS92571.1]
  HN51_061245 (fragment) [XLS77020.1]
  HN51_027470 (fragment) [XLS70605.1]
  HN873_039202 (fragment) [XLT46598.1]
  HN51_055017 (fragment) [XLT09224.1]
  HN873_022325 [XLT65886.1]
  HN51_062019 (fragment) [XLS77794.1]
  HN51_003705 [XLS53950.1]
  HN51_011866 (fragment) [XLS51189.1]
  HN51_005039 (fragment) [XLS55284.1]
  HN51_024947 (fragment) [XLS64973.1]
  HN873_012754 (fragment) [XLT91079.1]
  HN51_006833 [XLS57078.1]
  HN51_020365 (fragment) [XLS69342.1]
  HN51_062921 (fragment) [XLS78696.1]
  HN873_026125 (fragment) [XLT69686.1]
  HN873_015097 (fragment) [XLT93435.1]
  HN873_006659 [XLT84906.1]
  HN51_024900 (fragment) [XLS64926.1]
  HN51_015754 (fragment) [XLS61526.1]
  HN51_044441 (fragment) [XLT05692.1]
  HN51_057684 [XLT11994.1]
  HN873_041022 [XLT48418.1]
  HN51_049035 [XLS83204.1]
  HN873_034819 (fragment) [XLT42215.1]
  HN873_028489 (fragment) [XLT72063.1]
  HN873_007872 [XLT86119.1]
  HN51_047742 (fragment) [XLS81911.1]
  HN51_019318 (fragment) [XLS68295.1]
  HN51_011448 [XLS50771.1]
  HN51_059611 (fragment) [XLT13921.1]
  HN873_043224 [XLT50620.1]
  HN51_069393 [XLS93385.1]
  HN51_035504 [XLS85338.1]
  HN51_043831 [XLT05082.1]
  HN873_007871 [XLT86118.1]
  HN873_009598 [XLT87845.1]
  HN873_062897 [XLT31605.1]
  HN51_013129 [XLS52452.1]
  HN873_014646 [XLT92984.1]
  HN873_069869 [XLT38577.1]
  HN873_007887 (fragment) [XLT86134.1]
  HN873_059314 [XLT28022.1]
  HN51_050556 (fragment) [XLT01205.1]
  HN873_016359 (fragment) [XLT94697.1]
  HN51_010264 [XLS49587.1]
  HN873_017191 (fragment) [XLT95529.1]
  HN51_008522 (fragment) [XLS58767.1]
  HN873_009945 (fragment) [XLT88192.1]
  HN873_031568 [XLT75294.1]
  HN873_007870 [XLT86117.1]
  HN873_062273 [XLT30981.1]
  HN873_058852 (fragment) [XLT27560.1]
  HN873_067192 (fragment) [XLT35900.1]
  HN51_036572 (fragment) [XLS86406.1]
  HN51_069294 (fragment) [XLS93286.1]
  HN873_039673 (fragment) [XLT47069.1]
  HN51_035503 (fragment) [XLS85337.1]
  HN51_043235 [XLT04486.1]
  HN873_056422 (fragment) [XLT25130.1]
  HN51_019779 [XLS68756.1]
  HN873_051154 (fragment) [XLT58550.1]
  HN873_024028 (fragment) [XLT67589.1]
  HN51_009343 (fragment) [XLS59588.1]
  HN873_071839 (fragment) [XLT40547.1]
  HN873_027187 (fragment) [XLT70748.1]
  HN873_045901 [XLT53297.1]
  HN873_038072 (fragment) [XLT45468.1]
  HN873_036477 (fragment) [XLT43873.1]
  HN873_026592 [XLT70153.1]
  HN51_012192 (fragment) [XLS51515.1]
  HN51_035507 (fragment) [XLS85341.1]
  HN873_043225 [XLT50621.1]
  HN51_011462 (fragment) [XLS50785.1]
  HN51_046107 (fragment) [XLS80276.1]
  HN51_030486 [XLS73621.1]
AAnc
  HN51_010582 [XLS49905.1]
  HN51_035220 [XLS85054.1]
  HN873_050377 [XLT57773.1]
  HN51_035434 [XLS85268.1]
  HN873_012392 [XLT90717.1]
  HN873_010305 [XLT88552.1]
  HN51_004701 [XLS54946.1]
  HN51_017915 [XLS66892.1]
  HN51_037805 [XLS87639.1]
  HN873_010304 [XLT88551.1]
  HN51_000024 (fragment) [XLS43159.1]
  HN51_065887 [XLS89879.1]
  HN51_043173 [XLT04424.1]
  HN873_045575 [XLT52971.1]
  HN873_002894 [XLT81141.1]
  HN51_037803 [XLS87637.1]
  HN873_055212 [XLT23920.1]
  HN51_004702 [XLS54947.1]
  HN51_068516 [XLS92508.1]
  HN873_029960 [XLT73534.1]
  HN51_004698 [XLS54943.1]
  HN51_011387 [XLS50710.1]
  HN873_017567 [XLT95905.1]
  HN51_065886 [XLS89878.1]
  HN51_013804 [XLS53127.1]
  HN873_053726 [XLT22434.1]
  HN51_028890 [XLS72025.1]
  HN873_046987 [XLT54383.1]
  HN873_000023 [XLT78270.1]
  HN51_019406 [XLS68383.1]
  HN51_003798 [XLS54043.1]
  HN51_061694 [XLS77469.1]
  HN51_064991 [XLS88983.1]
  HN873_069387 [XLT38095.1]
  HN873_047920 [XLT55316.1]
  HN51_011159 [XLS50482.1]
  HN51_055829 [XLT10036.1]
  HN873_007571 [XLT85818.1]
  HN51_051947 [XLT02596.1]
  HN873_047918 [XLT55314.1]
  HN873_045576 [XLT52972.1]
  HN873_010306 [XLT88553.1]
  HN51_013805 [XLS53128.1]
  HN51_065885 [XLS89877.1]
  HN873_062210 [XLT30918.1]
  HN51_000121 [XLS43256.1]
  HN873_007806 [XLT86053.1]
  HN873_045574 [XLT52970.1]
  HN873_011481 [XLT89806.1]
  HN873_000124 [XLT78371.1]
  HN51_038608 [XLS95873.1]
  HN51_061830 [XLS77605.1]
  HN873_042376 [XLT49772.1]
  HN51_000023 [XLS43158.1]
  HN873_006990 [XLT85237.1]
  HN51_057186 [XLT11496.1]
  HN873_029663 [XLT73237.1]
  HN51_062415 [XLS78190.1]
  HN873_065299 [XLT34007.1]
  HN51_061832 [XLS77607.1]
  HN51_055830 [XLT10037.1]
  HN873_063725 (fragment) [XLT32433.1]
  HN873_063724 (fragment) [XLT32432.1]
  HN51_040043 [XLS97308.1]
  HN873_029961 [XLT73535.1]
  HN873_060485 [XLT29193.1]
  HN51_002805 [XLS45940.1]
  HN873_037111 [XLT44507.1]
  HN873_042941 [XLT50337.1]
  HN51_028612 (fragment) [XLS71747.1]
  HN873_067150 (fragment) [XLT35858.1]
  HN51_037804 [XLS87638.1]
  HN51_013806 [XLS53129.1]
  HN873_012396 [XLT90721.1]
  HN873_067661 [XLT36369.1]
  HN873_035402 [XLT42798.1]
  HN873_001497 [XLT79744.1]
  HN873_000024 [XLT78271.1]
  HN51_028606 [XLS71741.1]
  HN873_012395 [XLT90720.1]
  HN51_071548 (fragment) [XLS95540.1]
  HN51_000932 [XLS44067.1]
  HN51_052258 (fragment) [XLT02907.1]
  HN873_035281 [XLT42677.1]
  HN873_068013 [XLT36721.1]
  HN873_047919 [XLT55315.1]
  HN873_029668 (fragment) [XLT73242.1]
  HN873_024717 [XLT68278.1]
  HN51_063540 [XLS79315.1]
  HN51_015658 [XLS61430.1]
  HN51_044633 (fragment) [XLT05884.1]
  HN873_060781 (fragment) [XLT29489.1]
  HN873_035404 [XLT42800.1]
  HN51_034663 [XLS84497.1]
  HN873_018506 [XLT61982.1]
  HN51_028889 [XLS72024.1]
  HN873_026215 [XLT69776.1]
  HN51_055480 [XLT09687.1]
  HN51_041748 (fragment) [XLS99013.1]
  HN51_009720 [XLS59965.1]
CBM18
  HN873_000082 [XLT78329.1]
  HN873_035349 [XLT42745.1]
  HN51_061777 [XLS77552.1]
  HN51_000080 [XLS43215.1]
CBM18+GH19
  HN873_069453 [XLT38161.1]
  HN873_025745 [XLT69306.1]
  HN873_000883 [XLT79130.1]
  HN51_057253 [XLT11563.1]
  HN873_060699 (fragment) [XLT29407.1]
  HN51_057254 [XLT11564.1]
  HN51_018942 [XLS67919.1]
  HN51_052175 (fragment) [XLT02824.1]
  HN873_000887 [XLT79134.1]
  HN873_069454 [XLT38162.1]
  HN51_042720 [XLT03971.1]
  HN873_000880 (fragment) [XLT79127.1]
  HN873_000881 [XLT79128.1]
  HN873_041295 [XLT48691.1]
  HN873_069455 [XLT38163.1]
  HN873_041293 [XLT48689.1]
  HN873_000884 [XLT79131.1]
  HN51_000860 [XLS43995.1]
  HN51_033601 [XLS83435.1]
  HN873_061755 [XLT30463.1]
  HN51_000856 (fragment) [XLS43991.1]
  HN51_000863 [XLS43998.1]
  HN51_033603 [XLS83437.1]
  HN51_000859 [XLS43994.1]
  HN51_057255 [XLT11565.1]
  HN51_000857 [XLS43992.1]
CBM20
  HN873_040207 [XLT47603.1]
  HN51_022773 [XLS48415.1]
  HN873_005418 [XLT83665.1]
  HN51_016201 [XLS61973.1]
  HN51_022771 [XLS48413.1]
  HN873_056062 [XLT24770.1]
  HN873_030856 [XLT74430.1]
  HN51_029782 [XLS72917.1]
  HN51_056386 [XLT10593.1]
  HN51_040882 [XLS98147.1]
  HN873_068578 [XLT37286.1]
  HN51_048252 [XLS82421.1]
  HN873_005419 [XLT83666.1]
  HN873_019219 [XLT62695.1]
CBM22+CBM22+CBM22+GH10
  HN51_018717 [XLS67694.1]
  HN51_052989 [XLT03638.1]
  HN873_025517 [XLT69078.1]
CBM22+GH10
  HN873_006774 [XLT85021.1]
  HN51_010376 [XLS49699.1]
  HN873_042236 [XLT49632.1]
  HN873_030370 (fragment) [XLT73944.1]
CBM43
  HN51_033643 [XLS83477.1]
  HN51_000621 [XLS43756.1]
  HN873_020838 [XLT64399.1]
  HN873_073182 [XLT41890.1]
  HN51_063133 [XLS78908.1]
  HN873_020835 [XLT64396.1]
  HN51_013799 [XLS53122.1]
  HN873_010453 [XLT88700.1]
  HN51_060919 [XLT15229.1]
  HN873_043093 [XLT50489.1]
  HN51_049191 [XLS99839.1]
  HN51_023562 [XLS63588.1]
  HN873_020842 [XLT64403.1]
  HN51_051646 [XLT02295.1]
  HN873_051506 [XLT58902.1]
  HN51_023857 [XLS63883.1]
  HN873_010299 [XLT88546.1]
  HN873_046403 [XLT53799.1]
  HN51_027827 [XLS70962.1]
  HN51_044383 [XLT05634.1]
  HN51_004462 [XLS54707.1]
  HN51_069637 [XLS93629.1]
  HN873_008686 [XLT86933.1]
  HN873_057851 [XLT26559.1]
  HN51_007988 [XLS58233.1]
  HN873_047688 [XLT55084.1]
  HN51_044773 [XLT06024.1]
  HN873_040100 (fragment) [XLT47496.1]
  HN873_046551 [XLT53947.1]
  HN873_041334 [XLT48730.1]
  HN51_036302 [XLS86136.1]
  HN51_023557 [XLS63583.1]
  HN873_023619 [XLT67180.1]
  HN873_060176 [XLT28884.1]
  HN873_002955 [XLT81202.1]
  HN51_037798 [XLS87632.1]
  HN873_028862 [XLT72436.1]
  HN51_035372 [XLS85206.1]
  HN873_021176 [XLT64737.1]
  HN873_012153 [XLT90478.1]
  HN873_024303 [XLT67864.1]
  HN51_033642 [XLS83476.1]
  HN873_057850 [XLT26558.1]
  HN51_049189 [XLS99837.1]
  HN51_054599 [XLT08806.1]
  HN51_048154 (fragment) [XLS82323.1]
  HN51_049522 [XLT00171.1]
  HN51_023555 [XLS63581.1]
  HN873_011122 [XLT89447.1]
  HN873_057852 [XLT26560.1]
  HN873_020834 [XLT64395.1]
  HN873_041335 [XLT48731.1]
  HN873_046286 [XLT53682.1]
  HN51_014772 [XLS60544.1]
  HN51_037957 [XLS87791.1]
  HN873_063867 [XLT32575.1]
  HN51_039478 [XLS96743.1]
  HN873_029585 (fragment) [XLT73159.1]
  HN873_058236 [XLT26944.1]
  HN51_011327 [XLS50650.1]
  HN873_066773 [XLT35481.1]
  HN873_044047 [XLT51443.1]
  HN873_000643 [XLT78890.1]
  HN873_034706 [XLT42102.1]
  HN51_038492 [XLS88326.1]
  HN873_020837 [XLT64398.1]
  HN873_020841 [XLT64402.1]
  HN51_028533 (fragment) [XLS71668.1]
  HN51_003457 [XLS53702.1]
  HN873_036686 [XLT44082.1]
  HN51_002864 [XLS45999.1]
  HN51_064563 [XLS88555.1]
  HN51_049196 [XLS99844.1]
  HN51_025688 [XLS65714.1]
  HN873_003304 [XLT81551.1]
  HN51_003203 [XLS46338.1]
  HN873_045569 [XLT52965.1]
  HN873_054631 [XLT23339.1]
  HN51_061134 [XLS76909.1]
  HN51_013949 [XLS53272.1]
  HN873_007744 [XLT85991.1]
  HN873_063479 [XLT32187.1]
  HN873_015809 [XLT94147.1]
  HN51_063430 [XLS79205.1]
  HN873_046285 [XLT53681.1]
  HN51_023560 [XLS63586.1]
  HN51_065666 (fragment) [XLS89658.1]
  HN873_036989 [XLT44385.1]
  HN873_057849 [XLT26557.1]
  HN51_038493 [XLS88327.1]
  HN51_026354 [XLS66380.1]
  HN873_045735 [XLT53131.1]
  HN51_012248 [XLS51571.1]
  HN51_049194 [XLS99842.1]
CBM45
  HN873_036075 (fragment) [XLT43471.1]
  HN51_062508 (fragment) [XLS78283.1]
  HN873_017901 (fragment) [XLT61377.1]
CBM45+CBM45
  HN51_013552 [XLS52875.1]
  HN873_045319 [XLT52715.1]
  HN51_007293 [XLS57538.1]
  HN873_015103 [XLT93441.1]
  HN873_010043 [XLT88290.1]
  HN51_037559 [XLS87393.1]
CBM45+CBM45+GH13
  HN51_054668 [XLT08875.1]
  HN873_045467 [XLT52863.1]
  HN873_014921 [XLT93259.1]
  HN51_069530 [XLS93522.1]
  HN51_037700 [XLS87534.1]
  HN51_013699 [XLS53022.1]
  HN873_010197 [XLT88444.1]
  HN51_007121 [XLS57366.1]
  HN873_051397 [XLT58793.1]
CBM45+GH13
  HN873_066851 [XLT35559.1]
CBM48
  HN51_005859 [XLS56104.1]
  HN51_063415 [XLS79190.1]
  HN51_041628 [XLS98893.1]
  HN51_049641 [XLT00290.1]
  HN51_039575 [XLS96840.1]
  HN51_003929 [XLS54174.1]
  HN51_044117 (fragment) [XLT05368.1]
  HN51_007156 [XLS57401.1]
  HN873_056828 [XLT25536.1]
  HN873_009886 [XLT88133.1]
  HN873_070114 [XLT38822.1]
  HN873_021321 [XLT64882.1]
  HN51_002671 [XLS45806.1]
  HN51_037403 [XLS87237.1]
  HN873_002969 [XLT81216.1]
  HN51_023501 [XLS63527.1]
  HN51_030263 [XLS73398.1]
  HN873_051356 [XLT58752.1]
  HN873_030002 [XLT73576.1]
  HN873_036971 [XLT44367.1]
  HN51_016824 [XLS62596.1]
  HN51_002875 [XLS46010.1]
  HN873_050782 (fragment) [XLT58178.1]
  HN873_011621 [XLT89946.1]
  HN873_019870 [XLT63346.1]
  HN873_037325 [XLT44721.1]
  HN51_024002 [XLS64028.1]
  HN873_045159 [XLT52555.1]
  HN873_014958 [XLT93296.1]
  HN873_054730 [XLT23438.1]
  HN51_013402 [XLS52725.1]
  HN51_028931 [XLS72066.1]
  HN51_069490 [XLS93482.1]
  HN51_055883 [XLT10090.1]
  HN51_063755 [XLS79530.1]
  HN51_005930 (fragment) [XLS56175.1]
  HN51_068922 (fragment) [XLS92914.1]
  HN51_065130 [XLS89122.1]
  HN873_057792 [XLT26500.1]
  HN51_014680 [XLS60452.1]
  HN873_020775 [XLT64336.1]
  HN873_047134 [XLT54530.1]
  HN873_002760 [XLT81007.1]
  HN51_049138 [XLS99786.1]
  HN873_013641 [XLT91966.1]
  HN873_068070 [XLT36778.1]
  HN51_005259 (fragment) [XLS55504.1]
  HN873_063188 (fragment) [XLT31896.1]
  HN873_058356 [XLT27064.1]
  HN51_004797 (fragment) [XLS55042.1]
  HN51_031346 (fragment) [XLS74481.1]
  HN873_031351 [XLT75077.1]
  HN873_069680 (fragment) [XLT38388.1]
  HN873_012988 (fragment) [XLT91313.1]
CBM48+GH13
  HN873_061327 [XLT30035.1]
  HN51_052784 [XLT03433.1]
  HN873_044243 [XLT51639.1]
  HN873_053987 [XLT22695.1]
  HN873_018919 [XLT62395.1]
  HN873_029955 [XLT73529.1]
  HN51_012338 [XLS51661.1]
  HN873_025319 [XLT68880.1]
  HN51_018523 [XLS67500.1]
  HN51_015380 [XLS61152.1]
  HN51_038857 [XLS96122.1]
  HN873_055779 [XLT24487.1]
  HN873_068007 [XLT36715.1]
  HN51_017934 [XLS66911.1]
  HN51_055823 [XLT10030.1]
  HN873_018222 [XLT61698.1]
  HN51_016048 [XLS61820.1]
  HN51_036444 [XLS86278.1]
  HN873_008780 [XLT87027.1]
  HN51_028884 [XLS72019.1]
  HN51_040623 [XLS97888.1]
  HN51_051920 [XLT02569.1]
  HN873_060456 [XLT29164.1]
  HN873_024735 [XLT68296.1]
CBM50
  HN51_052183 [XLT02832.1]
  HN873_051094 [XLT58490.1]
  HN51_010538 [XLS49861.1]
  HN873_058461 (fragment) [XLT27169.1]
  HN51_008321 [XLS58566.1]
  HN873_034845 [XLT42241.1]
  HN51_043168 [XLT04419.1]
  HN51_017712 (fragment) [XLS63484.1]
  HN51_024085 (fragment) [XLS64111.1]
  HN51_006813 [XLS57058.1]
  HN51_034604 [XLS84438.1]
  HN873_065762 [XLT34470.1]
  HN873_006941 [XLT85188.1]
  HN51_027005 [XLS70140.1]
  HN51_061271 [XLS77046.1]
  HN873_003434 (fragment) [XLT81681.1]
  HN873_056701 (fragment) [XLT25409.1]
  HN51_068558 [XLS92550.1]
  HN51_006814 [XLS57059.1]
  HN873_057662 [XLT26370.1]
  HN873_042312 [XLT49708.1]
  HN873_053148 [XLT60544.1]
  HN51_049735 (fragment) [XLT00384.1]
  HN873_062205 [XLT30913.1]
  HN51_041495 (fragment) [XLS98760.1]
  HN51_036075 [XLS85909.1]
  HN873_021427 (fragment) [XLT64988.1]
  HN873_050417 [XLT57813.1]
  HN51_053598 [XLT07805.1]
  HN51_071292 [XLS95284.1]
  HN51_042458 [XLS99723.1]
  HN873_000507 [XLT78754.1]
  HN873_016154 [XLT94492.1]
  HN51_012051 [XLS51374.1]
  HN873_060708 [XLT29416.1]
  HN51_000492 [XLS43627.1]
  HN51_020828 (fragment) [XLS46470.1]
  HN873_008482 [XLT86729.1]
  HN51_068559 [XLS92551.1]
  HN873_050418 [XLT57814.1]
  HN873_015228 [XLT93566.1]
  HN873_014625 [XLT92963.1]
  HN873_014626 [XLT92964.1]
  HN873_043816 [XLT51212.1]
  HN51_007414 [XLS57659.1]
  HN873_028016 [XLT71590.1]
  HN51_069229 [XLS93221.1]
CBM50+CBM50
  HN873_010736 [XLT88983.1]
  HN51_014230 [XLS53553.1]
  HN51_000050 [XLS43185.1]
  HN51_038239 [XLS88073.1]
  HN873_000052 [XLT78299.1]
  HN873_035370 (fragment) [XLT42766.1]
  HN51_061798 (fragment) [XLS77573.1]
  HN873_046020 [XLT53416.1]
CBM53+CBM53+CBM53+GT5
  HN873_046976 [XLT54372.1]
  HN51_002791 [XLS45926.1]
  HN51_064980 [XLS88972.1]
  HN873_011472 [XLT89797.1]
  HN873_002880 [XLT81127.1]
  HN51_003789 [XLS54034.1]
  HN51_063553 [XLS79328.1]
  HN873_037124 [XLT44520.1]
CBM57
  HN873_046377 [XLT53773.1]
  HN873_024395 [XLT67956.1]
CBM57+CBMnc
  HN51_020214 [XLS69191.1]
  HN873_033846 [XLT77572.1]
  HN873_072413 [XLT41121.1]
  HN51_060165 [XLT14475.1]
CBM92+GH5
  HN51_062163 (fragment) [XLS77938.1]
CBM95+GT92
  HN51_004478 (fragment) [XLS54723.1]
  HN873_012168 [XLT90493.1]
  HN51_065693 [XLS89685.1]
  HN873_012169 (fragment) [XLT90494.1]
  HN51_065690 [XLS89682.1]
  HN51_004477 [XLS54722.1]
  HN873_047713 [XLT55109.1]
  HN873_047716 [XLT55112.1]
CBMnc
  HN51_042886 [XLT04137.1]
  HN51_026434 (fragment) [XLS66460.1]
  HN873_063048 [XLT31756.1]
  HN51_011515 [XLS50838.1]
  HN873_048859 [XLT56255.1]
  HN873_063367 (fragment) [XLT32075.1]
  HN51_044264 [XLT05515.1]
  HN873_024377 (fragment) [XLT67938.1]
  HN51_019867 [XLS68844.1]
  HN51_037260 [XLS87094.1]
  HN873_073157 [XLT41865.1]
  HN51_023834 [XLS63860.1]
  HN51_035553 [XLS85387.1]
  HN51_026424 [XLS66450.1]
  HN873_063351 (fragment) [XLT32059.1]
  HN873_007937 [XLT86184.1]
  HN873_009970 [XLT88217.1]
  HN51_026425 [XLS66451.1]
  HN51_027901 [XLS71036.1]
  HN51_019123 [XLS68100.1]
  HN51_044287 [XLT05538.1]
  HN51_030070 [XLS73205.1]
  HN51_009520 [XLS59765.1]
  HN873_041704 [XLT49100.1]
  HN51_044260 (fragment) [XLT05511.1]
  HN51_043974 [XLT05225.1]
  HN873_025927 [XLT69488.1]
  HN873_022304 [XLT65865.1]
  HN873_028935 [XLT72509.1]
  HN873_045250 [XLT52646.1]
  HN51_026420 [XLS66446.1]
  HN51_014559 [XLS60331.1]
  HN51_026437 (fragment) [XLS66463.1]
  HN51_055967 [XLT10174.1]
  HN873_063378 (fragment) [XLT32086.1]
  HN51_066857 [XLS90849.1]
  HN51_054686 [XLT08893.1]
  HN873_053548 [XLT60944.1]
  HN51_038581 [XLS88415.1]
  HN51_034003 [XLS83837.1]
  HN873_054880 [XLT23588.1]
  HN51_039690 [XLS96955.1]
  HN51_044279 [XLT05530.1]
  HN873_031154 [XLT74728.1]
  HN51_026442 [XLS66468.1]
  HN873_059340 [XLT28048.1]
  HN51_013483 [XLS52806.1]
  HN51_050582 [XLT01231.1]
  HN51_044280 [XLT05531.1]
  HN873_024400 [XLT67961.1]
  HN873_054848 [XLT23556.1]
  HN51_049487 [XLT00136.1]
  HN51_026419 [XLS66445.1]
  HN873_063345 [XLT32053.1]
  HN51_060895 [XLT15205.1]
  HN51_026440 (fragment) [XLS66466.1]
  HN873_026683 [XLT70244.1]
  HN51_039722 [XLS96987.1]
  HN51_024732 [XLS64758.1]
  HN51_044290 (fragment) [XLT05541.1]
  HN873_024386 (fragment) [XLT67947.1]
  HN51_044256 [XLT05507.1]
  HN51_037494 [XLS87328.1]
  HN873_068155 [XLT36863.1]
  HN51_013259 [XLS52582.1]
  HN873_066870 [XLT35578.1]
  HN51_014582 [XLS60354.1]
  HN873_043283 [XLT50679.1]
  HN873_058196 [XLT26904.1]
CBMnc+CBM22+CBM22+GH10
  HN873_061529 [XLT30237.1]
  HN51_017474 [XLS63246.1]
  HN873_020522 [XLT63998.1]
  HN873_057431 [XLT26139.1]
  HN51_042226 [XLS99491.1]
CBMnc+CBMnc
  HN51_032922 (fragment) [XLS76057.1]
  HN51_057860 [XLT12170.1]
  HN873_023852 [XLT67413.1]
  HN873_036110 [XLT43506.1]
  HN873_027032 [XLT70593.1]
  HN873_045012 [XLT52408.1]
  HN873_060198 [XLT28906.1]
  HN51_025904 [XLS65930.1]
  HN873_070041 [XLT38749.1]
  HN873_031431 [XLT75157.1]
  HN873_051937 [XLT59333.1]
  HN51_070075 [XLS94067.1]
  HN873_061919 [XLT30627.1]
  HN873_017131 [XLT95469.1]
  HN51_010022 [XLS49345.1]
  HN51_030342 [XLS73477.1]
  HN51_051664 [XLT02313.1]
  HN873_011805 [XLT90130.1]
  HN873_001611 [XLT79858.1]
  HN873_017369 [XLT95707.1]
  HN51_001575 [XLS44710.1]
  HN51_065288 [XLS89280.1]
  HN51_009281 [XLS59526.1]
  HN873_047295 [XLT54691.1]
  HN51_005515 [XLS55760.1]
  HN873_009740 [XLT87987.1]
  HN51_062540 [XLS78315.1]
  HN51_045383 [XLT06634.1]
  HN873_064558 [XLT33266.1]
  HN873_006417 [XLT84664.1]
  HN873_013262 [XLT91587.1]
  HN51_071705 [XLS95697.1]
  HN51_004116 [XLS54361.1]
CBMnc+GH10
  HN51_010398 [XLS49721.1]
  HN51_034525 [XLS84359.1]
  HN873_006793 [XLT85040.1]
  HN873_042208 [XLT49604.1]
  HN51_034498 [XLS84332.1]